One subsystem of KBase model GCF_000404225.1, a genome-scale metabolic model of Candidatus Methanomassiliicoccus intestinalis Issoire-Mx1: 9 reactions and 4 genes.
The model file names no subsystems; reactions are grouped by the subsystem or pathway that their identifiers have in BiGG, VMH, KEGG or MetaCyc, so a group may be only a fragment of its pathway.

1. D-ribulose 5-phosphate formate-lyase (L-3,4-dihydroxybutan-2-one 4-phosphate-forming), EC 4.1.99.12
   D-Ribulose5-phosphate -> Formate + H+ + 3-4-dihydroxy-2-butanone4-phosphate  (cytosol)
   Genes: ribB

2. 5-amino-6-(D-ribitylamino)uracil butanedionetransferase, EC 2.5.1.78
   4--1-D-Ribitylamino-5-aminouracil + 3-4-dihydroxy-2-butanone4-phosphate <-> 2 H2O + Phosphate + H+ + 6-7-Dimethyl-8--1-D-ribityllumazine  (cytosol)
   Genes: ribH

3. 6,7-Dimethyl-8-(1-D-ribityl)lumazine:6,7-dimethyl-8-(1-D-ribityl)lumazine 2,3-butanediyltransferase, EC 2.5.1.9
   H+ + 2 6-7-Dimethyl-8--1-D-ribityllumazine -> Riboflavin + 4--1-D-Ribitylamino-5-aminouracil  (cytosol)
   Genes: ribC

4. Riboflavin-5-phosphate phosphohydrolase (acid optimum), EC 3.1.3.-, 3.1.3.102, 3.1.3.2
   Phosphate + Riboflavin -> H2O + FMN  (cytosol)

5. FAD nucleotidohydrolase, EC 3.6.1.18, 3.6.1.9
   AMP + FMN + 2 H+ -> H2O + FAD  (cytosol)

6. 5-amino-6-(5-phosphoribitylamino)uracil:NADP+ 1'-oxidoreductase, EC 1.1.1.193
   NADP + 5-Amino-6--5-phosphoribitylaminouracil <-> NADPH + H+ + 5-Amino-6--5-phosphoribosylaminouracil  (cytosol)
   Genes: H729_RS07755

7. pyrimidine phosphatase, EC 3.1.3.-, 3.1.3.104
   H2O + 5-Amino-6--5-phosphoribitylaminouracil -> Phosphate + 4--1-D-Ribitylamino-5-aminouracil  (cytosol)

8. GTP 7,8-8,9-dihydrolase (diphosphate-forming), EC 3.5.4.25
   3 H2O + GTP -> PPi + Formate + 3 H+ + 2,5-Diamino-6-(5'-phosphoribosylamino)-4-pyrimidineone  (cytosol)

9. 2,5-Diamino-6-hydroxy-4-(5-phosphoribosylamino)-pyrimidine 2-aminohydrolase, EC 3.5.4.26
   H2O + H+ + 2,5-Diamino-6-(5'-phosphoribosylamino)-4-pyrimidineone -> NH3 + 5-Amino-6--5-phosphoribosylaminouracil  (cytosol)
   Genes: H729_RS07755

Subsystem: Riboflavin metabolism